MapMan bin: RNA processing > organelle machinery > RNA modification > C-to-U RNA editing > PPR-type RNA editing factor activities > RNA editing factor (MEF18)
Species: Chenopodium quinoa
Database: MapMan bin assignment (PLAZA 5.0)
Identifier: 16.11.3.3.4.13
Parent bin: RNA processing > organelle machinery > RNA modification > C-to-U RNA editing > PPR-type RNA editing factor activities

Genes assigned to this bin (2):
- AUR62002641
- AUR62030056
